RNA processing > RNA modification > pseudouridylation > tRNA pseudouridine synthase (TruB)
Asparagus officinalis, MapMan bin assignment (PLAZA 5.0)

Identifier: 16.5.3.2
Parent bin: RNA processing > RNA modification > pseudouridylation

Genes assigned to this bin (1):
- evm.TU.AsparagusV1_09.1125.V1.1
